Organism: Mus musculus (translated from human by orthology)
Evidence: text mining, prediction, high-throughput screens or automatic expansion of pathway diagrams; not curated as such by hand

Text-mined or predicted regulation:
Spi1 (Transcription factor PU.1) induces transcription of [this gene product] [ExTRI, GEREDB; PMID 10677505, 12130514, 12958595, 20864248]
Cebpd (CCAAT/enhancer-binding protein delta) induces transcription of [this gene product] [ExTRI; PMID 22585560]
Cebpg (CCAAT/enhancer-binding protein gamma) induces transcription of [this gene product] [ExTRI; PMID 10677505]
Gfi1 induces transcription of [this gene product] [ExTRI; PMID 17596540]
Hif1a (Hypoxia-inducible factor 1-alpha) induces transcription of [this gene product] [ExTRI; PMID 20404921]
Irf1 (Interferon regulatory factor 1) induces transcription of [this gene product] [ExTRI; PMID 11716756]
Junb (Transcription factor JunB) induces transcription of [this gene product] [ExTRI; PMID 1373742]
Mxd1 induces transcription of [this gene product] [ExTRI; PMID 18203738]
Prdm16 (Histone-lysine N-methyltransferase PRDM16) induces transcription of [this gene product] [ExTRI; PMID 12816872]
Runx1 induces transcription of [this gene product] [ExTRI; PMID 23250858]
Stat5a (Signal transducer and activator of transcription 5A) induces transcription of [this gene product] [ExTRI; PMID 24394665]
Wt1 induces transcription of [this gene product] [ExTRI; PMID 16484585]
Transcription factors without a cited paper, each regulates transcription of [this gene product]: Ctcf, Esr1, Foxp1, Gata2, Gata3 [PAZAR, DoRothEA confidence D]; Nr3c1 [ENCODE-proximal]

Target: Csf3
Identifier: P09920
Protein name: Granulocyte colony-stimulating factor